A KEGG organism pathway
Organism: Nannospalax galili (Upper Galilee mountains blind mole rat) (Eukaryotes > Animals > Mammals > Rodents)
Genes are placed on KEGG's reference pathway by orthology. The organism may not use every step.

Interactions and regulation (reference wiring, genes placed by orthology):
* GDP binds Hras group (Hras, Kras, Nras, Mras, Rras, Rras2).
* Nf1 activates Hras group.
* Hras group activates Rassf1, Rassf5, Tiam1, Pik3cd group (Pik3cd, Pik3ca, Pik3cb, Pik3r2, Pik3r3, Pik3r1), Afdn, Raf1, Ralgds, Rgl1, Rgl2, Plce1, Rin1 and Ralbp1.
* Hras group inhibits Brap and Rapgef5.
* Rassf5 activates Stk4.
* Rassf1 activates Stk4 and Tiam1.
* Rassf1 binds Rassf5.
* Stk4 binds Stk4.
* Tiam1 activates Rac1/Rac2.
* Rac1/Rac2 activates Pak1 group (Pak1, Pak2, Pak3, Pak4, Pak5, Pak6) and Rhoa/103743359 [RHOA].
* Pik3cd group activates Rac1/Rac2.
* Pik3cd group activates Phosphatidylinositol-3,4,5-trisphosphate.
* Phosphatidylinositol-3,4,5-trisphosphate activates Tiam1 and Akt3/Akt2/Akt1.
* Akt3/Akt2/Akt1 activates Ikbkg/Chuk/Ikbkb.
* Akt3/Akt2/Akt1 inhibits Bad and Ralgapa1/Ralgapa2/Ralgapb by phosphorylation.
* Akt3/Akt2/Akt1 inhibits Foxo4.
* Bad inhibits Bcl2l1.
* Ikbkg/Chuk/Ikbkb activates Nfkb1/Rela.
* Ralgapa1/Ralgapa2/Ralgapb inhibits Rala/Ralb.
* Rala/Ralb activates Mapk8/Mapk10/Mapk9, Exoc2, Pld1/Pld2 and Ralbp1.
* Exoc2 activates Tbk1.
* Tbk1 activates Rel.
* Ralbp1 activates Cdc42 and Rac1/Rac2.
* Cdc42 activates Mapk8/Mapk10/Mapk9.
* Foxo4 activates Faslg.
* Rgl2 activates Rala/Ralb.
* Rgl1 activates Rala/Ralb.
* Ralgds activates Rala/Ralb.
* Raf1 activates Map2k1/Map2k2 by phosphorylation.
* Map2k1/Map2k2 activates Mapk3/Mapk1 by phosphorylation.
* Mapk3/Mapk1 activates Pla1a group (Pla1a, Pla2g2e, Pla2g2a, Pla2g5, Pla2g2d, Pla2g2f, Pla2g2c, Pla2g10, Pla2g12b, Pla2g1b, Pla2g3, Pla2g12a, Pla2g4a, Pla2g4c, Pla2g4b, Pla2g4e, Pla2g4d, Pla2g4f, Pla2g6, 103735074 [PLA2G16]), Elk1 and Ets1/Ets2.
* Rapgef5 activates Rap1a/Rap1b.
* Brap inhibits Ksr1/Ksr2.
* Plce1 activates Diacylglycerol and D-myo-Inositol 1,4,5-trisphosphate.
* Diacylglycerol activates Prkca/Prkcb/Prkcg.
* Ralbp1 activates Arf6.
* Arf6 activates Rac1.
* Rin1 activates Abl1/Abl2 and Rab5a/Rab5b/Rab5c.
* Rasa1 group (Rasa1, Rasa2, Syngap1, Rasal1, Rasal2, Rasal3, 103733479 [RASA4]) activates Hras group.
* Egf group (Egf, Tgfa, Fgf1, Fgf2, Fgf9, Fgf6, Fgf7, Fgf10, Fgf22, Fgf16, Fgf5, Fgf20, Fgf8, Fgf17, Fgf18, Fgf4, Fgf3, Fgf19, Fgf21, Fgf23, Ngf, Bdnf, Ntf3, Ntf4, Ins, Igf1, Igf2, Pdgfa, Pdgfb, Pdgfd, Pdgfc, Csf1, Kitlg, Flt3lg, Vegfa, Vegfb, Pgf, Vegfd, Vegfc, Hgf, Angpt1, Angpt2, Angpt4, Efna2, Efna5, Efna1, Efna3, Efna4) activates Egfr group (Egfr, Fgfr1, Fgfr2, Fgfr3, Fgfr4, Ngfr, Ntrk1, Ntrk2, Insr, Igf1r, Pdgfra, Pdgfrb, Csf1r, Kit, Flt3, Flt1, Flt4, Kdr, Met, Tek, Epha2).
* Egfr group activates Shc1 group (Shc1, Shc2, Shc3, Shc4).
* Shc1 group binds Grb2.
* Grb2 binds Gab1/Gab2 and Ptpn11.
* Grb2 activates Sos2/Sos1.
* Sos2/Sos1 activates Hras group.
* Htr7 activates Gnb1 group (Gnb1, Gnb2, Gnb3, Gnb4, Gnb5, Gng2, Gng3, Gng4, Gng5, Gng7, Gng8, Gng10, Gng11, Gng12, Gng14, Gng13, Gngt1, Gngt2, 108490535 [GNG10]).
* Htr7 indirectly activates 3',5'-Cyclic AMP and Calcium cation.
* 3',5'-Cyclic AMP activates Prkacb/Prkaca.
* Prkacb/Prkaca activates Rasgrf1/Rasgrf2 by phosphorylation.
* Rasgrf1/Rasgrf2 activates Hras group.
* Gnb1 group activates Rasgrf1/Rasgrf2.
* Calcium cation activates Calm1 group (Calm1, Calm3, Calm2, Calml4, Calml5, Calml3, Calml6, 103729208 [CALM]).
* Calm1 group activates Rasgrf1/Rasgrf2.
* Zap70 activates Lat.
* Lat activates Plcg1/Plcg2/103725694 [PLCG2].
* Plcg1/Plcg2/103725694 [PLCG2] activates Diacylglycerol.
* Diacylglycerol indirectly activates Rasgrp1 group (Rasgrp1, Rasgrp2, Rasgrp3, Rasgrp4).
* Rasgrp1 group activates Hras group.
* GTP binds Hras group.
* Shoc2 binds Hras group and Raf1.
* Sos2/Sos1 activates Hras/Kras/Nras and Mras.
* Mras activates Rassf5, Pik3cd group, Afdn and Rapgef5.
* Hras/Kras/Nras activates Rassf5, Tiam1, Pik3cd group, Afdn, Raf1, Brap, Ralgds, Plce1 and Rin1.
* Rasgrp1 group activates Hras/Kras/Nras.
* Rasgrf1 activates Hras/Kras/Nras, Mras and Rras.
* Rras activates Rassf5, Pik3cd group, Raf1, Ralgds, Plce1 and Ralbp1.

Genes:
* Pik3cd (103733121): phosphatidylinositol-4,5-bisphosphate 3-kinase catalytic subunit delta [K00922; EC 2.7.1.153]
* Pik3ca (103738596): phosphatidylinositol-4,5-bisphosphate 3-kinase catalytic subunit alpha [K00922; EC 2.7.1.153]
* Pik3cb (103742946): phosphatidylinositol-4,5-bisphosphate 3-kinase catalytic subunit beta [K00922; EC 2.7.1.153]
* Pla2g2e (103724724): phospholipase A2 group IIE [K01047; EC 3.1.1.4]
* Pla2g2a (103724725): phospholipase A2 group IIA [K01047; EC 3.1.1.4]
* Pla2g5 (103724726): phospholipase A2 group V [K01047; EC 3.1.1.4]
* Pla2g2d (103724727): phospholipase A2 group IID [K01047; EC 3.1.1.4]
* Pla2g2f (103724729): phospholipase A2 group IIF [K01047; EC 3.1.1.4]
* Pla2g2c (103728585): phospholipase A2 group IIC [K01047; EC 3.1.1.4]
* Pla2g10 (103731556): group 10 secretory phospholipase A2 [K01047; EC 3.1.1.4]
* Pla2g12b (103736956): phospholipase A2 group XIIB [K01047; EC 3.1.1.4]
* Pla2g1b (103740198): phospholipase A2 group IB [K01047; EC 3.1.1.4]
* Pla2g3 (103740430): phospholipase A2 group III [K01047; EC 3.1.1.4]
* Pla2g12a (103742445): phospholipase A2 group XIIA [K01047; EC 3.1.1.4]
* Pld1 (103731722): phospholipase D1 [K01115; EC 3.1.4.4]
* Pld2 (103752195): phospholipase D2 [K01115; EC 3.1.4.4]
* Plcg1 (103747244): phospholipase C gamma 1 [K01116; EC 3.1.4.11]
* Bad (103738795): BCL2 associated agonist of cell death [K02158]
* Calm1 (103724616): calmodulin 1 [K02183]
* Calm3 (103724738): calmodulin 3 [K02183]
* Calm2 (103725745): calmodulin 2 [K02183]
* 103729208: calmodulin-alpha-like [K02183]
* Calml4 (103736816): calmodulin like 4 [K02183]
* Calml5 (103737133): calmodulin like 5 [K02183]
* Calml3 (103737134): calmodulin like 3 [K02183]
* Calml6 (103749800): calmodulin like 6 [K02183]
* Nfkb1 (103728077): nuclear factor kappa B subunit 1 [K02580]
* Ngf (103734944): nerve growth factor [K02582]
* Ngfr (103738367): nerve growth factor receptor [K02583]
* Pik3r2 (103726879): phosphoinositide-3-kinase regulatory subunit 2 [K02649]
* Pik3r3 (103730305): phosphoinositide-3-kinase regulatory subunit 3 [K02649]
* Pik3r1 (103738715): phosphoinositide-3-kinase regulatory subunit 1 [K02649]
* Prkca (103742202): protein kinase C alpha [K02677; EC 2.7.11.13]
* Ets1 (103740682): ETS proto-oncogene 1, transcription factor [K02678]
* Hras (103751075): HRas proto-oncogene, GTPase [K02833]
* Sos2 (103731514): SOS Ras/Rho guanine nucleotide exchange factor 2 [K03099]
* Sos1 (103743944): SOS Ras/Rac guanine nucleotide exchange factor 1 [K03099]
* Ntrk1 (103750263): neurotrophic receptor tyrosine kinase 1 [K03176; EC 2.7.10.1]
* Htr7 (103747254): 5-hydroxytryptamine receptor 7 [K04163]
* Prkacb (103728095): protein kinase cAMP-activated catalytic subunit beta [K04345; EC 2.7.11.11]
* Prkaca (103751850): protein kinase cAMP-activated catalytic subunit alpha [K04345; EC 2.7.11.11]
* Gng12 (103743355): G protein subunit gamma 12 [K04347]
* Gng14 (103751889): guanine nucleotide-binding protein G(I)/G(S)/G(O) subunit gamma-7 [K04347]
* Rasgrf1 (103726015): Ras protein specific guanine nucleotide releasing factor 1 [K04349]
* Rasgrp1 (103727451): RAS guanyl releasing protein 1 [K04350]
* Rasa1 (103739115): RAS p21 protein activator 1 [K04352]
* Rap1a (103734905): RAP1A, member of RAS oncogene family [K04353]
* Bdnf (103748489): brain derived neurotrophic factor [K04355]
* Ntf3 (103727536): neurotrophin 3 [K04356]
* Egf (103742642): epidermal growth factor [K04357]
* Fgf9 (103727190): fibroblast growth factor 9 [K04358]
* Fgf6 (103727544): fibroblast growth factor 6 [K04358]
* Fgf7 (103733041): fibroblast growth factor 7 [K04358]
* Fgf10 (103734036): fibroblast growth factor 10 [K04358]
* Fgf22 (103737403): fibroblast growth factor 22 [K04358]
* Fgf16 (103737833): fibroblast growth factor 16 [K04358]
* Fgf5 (103742625): fibroblast growth factor 5 [K04358]
* Fgf20 (103743281): fibroblast growth factor 20 [K04358]
* Fgf8 (103744005): fibroblast growth factor 8 [K04358]
* Fgf17 (103747727): fibroblast growth factor 17 [K04358]
* Fgf18 (103748184): fibroblast growth factor 18 [K04358]
* Fgf4 (103751500): fibroblast growth factor 4 [K04358]
* Fgf3 (103751508): fibroblast growth factor 3 [K04358]
* Pdgfa (103748699): platelet derived growth factor subunit A [K04359]
* Ntrk2 (103747093): neurotrophic receptor tyrosine kinase 2 [K04360; EC 2.7.10.1]
* Egfr (103748852): epidermal growth factor receptor [K04361; EC 2.7.10.1]
* Fgfr1 (103745770): fibroblast growth factor receptor 1 [K04362; EC 2.7.10.1]
* Pdgfra (103734393): platelet derived growth factor receptor alpha [K04363; EC 2.7.10.1]
* Grb2 (103732729): growth factor receptor bound protein 2 [K04364]
* Raf1 (103751450): Raf-1 proto-oncogene, serine/threonine kinase [K04366; EC 2.7.11.1]
* Map2k1 (103736801): mitogen-activated protein kinase kinase 1 [K04368; EC 2.7.12.2]
* Map2k2 (103737276): mitogen-activated protein kinase kinase 2 [K04369; EC 2.7.12.2]
* Mapk3 (103726390): mitogen-activated protein kinase 3 [K04371; EC 2.7.11.24]
* Mapk1 (103741442): mitogen-activated protein kinase 1 [K04371; EC 2.7.11.24]
* Elk1 (103741629): ELK1, ETS transcription factor [K04375]
* Faslg (103740694): Fas ligand [K04389]
* Rac1 (103726484): ras-related C3 botulinum toxin substrate 1 (rho family, small GTP binding protein Rac1) [K04392]
* Cdc42 (103746394): cell division cycle 42 [K04393]
* Pak1 (103743005): p21 (RAC1) activated kinase 1 [K04409; EC 2.7.11.1]
* Pak2 (103738502): p21 (RAC1) activated kinase 2 [K04410; EC 2.7.11.1]
* Stk4 (103748401): serine/threonine kinase 4 [K04411]
* Mapk8 (103735023): mitogen-activated protein kinase 8 [K04440; EC 2.7.11.24]
* Mapk10 (103748972): mitogen-activated protein kinase 10 [K04440; EC 2.7.11.24]
* Mapk9 (103749366): mitogen-activated protein kinase 9 [K04440; EC 2.7.11.24]
* Akt3 (103746884): AKT serine/threonine kinase 3 [K04456; EC 2.7.11.1]
* Akt2 (103750757): AKT serine/threonine kinase 2 [K04456; EC 2.7.11.1]
* Akt1 (103752536): AKT serine/threonine kinase 1 [K04456; EC 2.7.11.1]
* Chuk (103743976): conserved helix-loop-helix ubiquitous kinase [K04467; EC 2.7.11.10]
* 103743359: transforming protein RhoA-like [K04513]
* Rhoa (103750189): ras homolog family member A [K04513]
* Ins (103738986): insulin [K04526]
* Insr (103743312): insulin receptor [K04527; EC 2.7.10.1]
* Gnb1 (103749764): G protein subunit beta 1 [K04536]
* Gnb2 (103733509): G protein subunit beta 2 [K04537]
* Gnb4 (103738592): G protein subunit beta 4 [K04538]
* Gnb5 (103731407): G protein subunit beta 5 [K04539]
* Gng3 (103737671): G protein subunit gamma 3 [K04540]
* Gng4 (103745125): G protein subunit gamma 4 [K04541]
* Gng5 (103728101): G protein subunit gamma 5 [K04542]
* Gng7 (103737284): G protein subunit gamma 7 [K04543]
* Gng8 (103724710): G protein subunit gamma 8 [K04544]
* Gng10 (103732533): G protein subunit gamma 10 [K04545]
* 108490535: guanine nucleotide-binding protein G(I)/G(S)/G(O) subunit gamma-10 [K04545]
* Gng11 (103725218): G protein subunit gamma 11 [K04546]
* Gng13 (103752404): G protein subunit gamma 13 [K04547]
* Gngt1 (103725217): G protein subunit gamma transducin 1 [K04548]
* Gngt2 (103738360): G protein subunit gamma transducin 2 [K04549]
* Bcl2l1 (103731080): BCL2 like 1 [K04570]
* Rela (103724994): RELA proto-oncogene, NF-kB subunit [K04735]
* Igf1r (103749467): insulin like growth factor 1 receptor [K05087; EC 2.7.10.1]
* Pdgfrb (103747076): platelet derived growth factor receptor beta [K05089; EC 2.7.10.1]
* Csf1r (103747075): colony stimulating factor 1 receptor [K05090; EC 2.7.10.1]
* Kit (103734391): KIT proto-oncogene receptor tyrosine kinase [K05091; EC 2.7.10.1]
* Flt3 (103727235): fms related tyrosine kinase 3 [K05092; EC 2.7.10.1]
* Fgfr2 (103729272): fibroblast growth factor receptor 2 [K05093; EC 2.7.10.1]
* Fgfr3 (103741127): fibroblast growth factor receptor 3 [K05094; EC 2.7.10.1]
* Fgfr4 (103732354): fibroblast growth factor receptor 4 [K05095; EC 2.7.10.1]
* Flt1 (103727233): fms related tyrosine kinase 1 [K05096; EC 2.7.10.1]
* Flt4 (103749361): fms related tyrosine kinase 4 [K05097; EC 2.7.10.1]
* Kdr (103734390): kinase insert domain receptor [K05098; EC 2.7.10.1]
* Met (103737431): MET proto-oncogene, receptor tyrosine kinase [K05099; EC 2.7.10.1]
* Epha2 (103725320): EPH receptor A2 [K05103; EC 2.7.10.1]
* Tek (103730679): TEK receptor tyrosine kinase [K05121; EC 2.7.10.1]
* Grin1 (103732604): glutamate ionotropic receptor NMDA type subunit 1 [K05208]
* Grin2a (103731589): glutamate ionotropic receptor NMDA type subunit 2A [K05209]
* Grin2b (103737584): glutamate ionotropic receptor NMDA type subunit 2B [K05210]
* Tbk1 (103730726): TANK binding kinase 1 [K05410; EC 2.7.11.10]
* Vegfa (103730772): vascular endothelial growth factor A [K05448]
* Vegfd (103740292): vascular endothelial growth factor D [K05449]
* Vegfc (103745233): vascular endothelial growth factor C [K05449]
* Pdgfd (103731702): platelet derived growth factor D [K05450]
* Pdgfc (103751038): platelet derived growth factor C [K05450]
* Csf1 (103747824): colony stimulating factor 1 [K05453]
* Flt3lg (103743663): fms related tyrosine kinase 3 ligand [K05454]
* Igf1 (103733723): insulin like growth factor 1 [K05459]
* Hgf (103730723): hepatocyte growth factor [K05460]
* Kitlg (103726473): KIT ligand [K05461]
* Efna2 (103737334): ephrin A2 [K05462]
* Efna5 (103738178): ephrin A5 [K05462]
* Efna1 (103751060): ephrin A1 [K05462]
* Efna3 (103751070): ephrin A3 [K05462]
* Efna4 (103751081): ephrin A4 [K05462]
* Angpt1 (103748755): angiopoietin 1 [K05465]
* Angpt2 (103745287): angiopoietin 2 [K05466]
* Angpt4 (103735233): angiopoietin 4 [K05467]
* Afdn (103729802): afadin [K05702]
* Tiam1 (103736475): T-cell lymphoma invasion and metastasis 1 [K05731]
* Pak3 (103750017): p21 (RAC1) activated kinase 3 [K05733; EC 2.7.11.1]
* Pak4 (103750732): p21 (RAC1) activated kinase 4 [K05734; EC 2.7.11.1]
* Pak6 (103741500): serine/threonine-protein kinase PAK 6 [K05735; EC 2.7.11.1]
* Pak5 (103729196): p21 (RAC1) activated kinase 5 [K05736; EC 2.7.11.1]
* 103725694: 1-phosphatidylinositol 4,5-bisphosphate phosphodiesterase gamma-2-like [K05859; EC 3.1.4.11]
* Plcg2 (103748739): 1-phosphatidylinositol 4,5-bisphosphate phosphodiesterase gamma-2 [K05859; EC 3.1.4.11]
* Plce1 (103750131): phospholipase C epsilon 1 [K05860; EC 3.1.4.11]
* Shc1 (103751254): SHC adaptor protein 1 [K06279]
* Abl1 (103727721): ABL proto-oncogene 1, non-receptor tyrosine kinase [K06619; EC 2.7.10.2]
* Ikbkb (103726621): inhibitor of nuclear factor kappa B kinase subunit beta [K07209; EC 2.7.11.10]
* Ikbkg (103731232): inhibitor of nuclear factor kappa B kinase subunit gamma [K07210]
* Ptpn11 (103745559): protein tyrosine phosphatase, non-receptor type 11 [K07293; EC 3.1.3.48]
* Zap70 (103738088): tyrosine-protein kinase ZAP-70 [K07360; EC 2.7.10.2]
* Lat (103726413): linker for activation of T-cells [K07362]
* Gnb3 (103727502): G protein subunit beta 3 [K07825]
* Gng2 (103739246): G protein subunit gamma 2 [K07826]
* Kras (103736717): KRAS proto-oncogene, GTPase [K07827]
* Nras (103734938): neuroblastoma RAS viral oncogene homolog [K07828]
* Rras (103743672): related RAS viral (r-ras) oncogene homolog [K07829]
* Rras2 (103750424): related RAS viral (r-ras) oncogene homolog 2 [K07830]
* Mras (103737601): muscle RAS oncogene homolog [K07831]
* Rala (103736746): RAS like proto-oncogene A [K07834]
* Ralb (103732313): RAS like proto-oncogene B [K07835]
* Rap1b (103745076): RAP1B, member of RAS oncogene family [K07836]
* Rac2 (103748617): ras-related C3 botulinum toxin substrate 2 (rho family, small GTP binding protein Rac2) [K07860]
* Rab5a (103734275): RAB5A, member RAS oncogene family [K07887]
* Rab5b (103746496): RAB5B, member RAS oncogene family [K07888]
* Rab5c (103735889): RAB5C, member RAS oncogene family [K07889]
* Arf6 (103731519): ADP ribosylation factor 6 [K07941]
* Rassf5 (103725938): Ras association domain family member 5 [K08015]
* Rapgef5 (103740776): Rap guanine nucleotide exchange factor 5 [K08019]
* Nf1 (103724510): neurofibromin 1 [K08052]
* Rasa2 (103748289): RAS p21 protein activator 2 [K08053]
* Gab2 (103742992): GRB2 associated binding protein 2 [K08091]
* Ralgds (103742830): ral guanine nucleotide dissociation stimulator [K08732]
* Ralbp1 (103735424): ralA binding protein 1 [K08773]
* Tgfa (103725901): transforming growth factor alpha [K08774]
* Abl2 (103728022): ABL proto-oncogene 2, non-receptor tyrosine kinase [K08887; EC 2.7.10.2]
* Rel (103743261): REL proto-oncogene, NF-kB subunit [K09254]
* Gab1 (103742387): GRB2 associated binding protein 1 [K09593]
* Rassf1 (103750153): Ras association domain family member 1 [K09850]
* Brap (103745574): BRCA1 associated protein [K10632; EC 2.3.2.27]
* Rasgrf2 (103750268): Ras protein specific guanine nucleotide releasing factor 2 [K12326]
* Foxo4 (103751958): forkhead box O4 [K12358]
* Rasgrp2 (103738782): RAS guanyl releasing protein 2 [K12361]
* Rasgrp3 (103746759): RAS guanyl releasing protein 3 [K12362]
* Rasgrp4 (103750713): RAS guanyl releasing protein 4 [K12363]
* Ntf4 (103743645): neurotrophin 4 [K12457]
* Pla1a (103741942): phospholipase A1 member A [K13618; EC 3.1.1.111]
* Igf2 (103738988): insulin like growth factor 2 [K13769]
* Ksr1 (103724503): kinase suppressor of Ras 1 [K14958]
* Pla2g4a (103726649): phospholipase A2 group IVA [K16342; EC 3.1.1.4]
* Pla2g4c (103732429): phospholipase A2 group IVC [K16342; EC 3.1.1.4]
* Pla2g4b (103744942): phospholipase A2 group IVB [K16342; EC 3.1.1.4]
* Pla2g4e (103744945): phospholipase A2 group IVE [K16342; EC 3.1.1.4]
* Pla2g4d (103744946): phospholipase A2 group IVD [K16342; EC 3.1.1.4]
* Pla2g4f (103744947): phospholipase A2 group IVF [K16342; EC 3.1.1.4]
* Pla2g6 (103748592): phospholipase A2 group VI [K16343; EC 3.1.1.4]
* 103735074: HRAS-like suppressor 3 [K16817; EC 3.1.1.32, 3.1.1.4]
* Vegfb (103738800): vascular endothelial growth factor B [K16858]
* Pgf (103747350): placental growth factor [K16859]
* Pdgfb (103748570): platelet derived growth factor subunit B [K17386]
* Shc2 (103737407): SHC adaptor protein 2 [K17447]
* Shc3 (103726215): SHC adaptor protein 3 [K17448]
* Shc4 (103733036): SHC adaptor protein 4 [K17449]
* 103733479: Ras GTPase-activating protein 4 [K17630]
* Syngap1 (103739697): Ras/Rap GTPase-activating protein SynGAP [K17631]
* Rasal1 (103745547): RAS protein activator-like 1 [K17632]
* Rasal2 (103727998): RAS protein activator-like 2 [K17633]
* Rasal3 (103731630): RAS protein activator-like 3 [K17634]
* Rgl1 (103726671): ral guanine nucleotide dissociation stimulator-like 1 [K17635]
* Rgl2 (103739705): ral guanine nucleotide dissociation stimulator-like 2 [K17636]
* Exoc2 (103737001): exocyst complex component 2 [K17637]
* Rin1 (103725026): Ras and Rab interactor 1 [K17638]
* Fgf1 (103736084): fibroblast growth factor 1 [K18496]
* Fgf2 (103746947): fibroblast growth factor 2 [K18497]
* Ksr2 (103745522): kinase suppressor of ras 2 [K18529; EC 2.7.11.1]
* Shoc2 (103744111): leucine-rich repeat protein SHOC2 [K19613]
* Prkcb (103746928): protein kinase C beta [K19662; EC 2.7.11.13]
* Prkcg (103729666): protein kinase C gamma [K19663; EC 2.7.11.13]
* Ets2 (103728914): ETS proto-oncogene 2, transcription factor [K21932]
* Fgf23 (103727545): fibroblast growth factor 23 [K22428]
* Fgf21 (103743629): fibroblast growth factor 21 [K22429]
* Fgf19 (103751507): fibroblast growth factor 19 [K22603]
* Ralgapa1 (103734015): Ral GTPase activating protein catalytic alpha subunit 1 [K25768]
* Ralgapa2 (103740637): Ral GTPase activating protein catalytic alpha subunit 2 [K25768]
* Ralgapb (103747233): Ral GTPase activating protein non-catalytic beta subunit [K25769]

Name of this pathway: Ras signaling pathway - Nannospalax galili (Upper Galilee mountains blind mole rat)
KEGG pathway ngi04014
Class: Environmental Information Processing > Signal transduction

The Ras proteins are GTPases that function as molecular switches for signaling pathways regulating cell proliferation, survival, growth, migration, differentiation or cytoskeletal dynamism. Ras proteins transduce signals from extracellular growth factors by cycling between inactive GDP-bound and active GTP-bound states. The exchange of GTP for GDP on RAS is regulated by guanine nucleotide exchange factors (GEFs) and GTPase-activating proteins (GAPs). Activated RAS (RAS-GTP) regulates multiple cellular functions through effectors including Raf, phosphatidylinositol 3-kinase (PI3K) and Ral guanine nucleotide-dissociation stimulator (RALGDS).
